A KEGG organism pathway
Organism: Rugosibacter aromaticivorans (Prokaryotes > Bacteria > Betaproteobacteria > Rugosibacter)
The steps and any description are KEGG's general ones. This genome's genes are matched to them by orthology.

Reactions:
  Ubiquinone + NADH + H+ => Ubiquinol + NAD+. Ubiquinone + NADH + H+ + 4 H+ <=> Ubiquinol + NAD+ + 4 H+ (R11945, EC 7.1.1.2). Catalysed by NADH-quinone oxidoreductase subunit B: PG1C_08290; NADH-quinone oxidoreductase subunit C: PG1C_08285.

Other genes on the map:
  PG1C_08295: NADH:ubiquinone oxidoreductase subunit

The pathway described above: Oxidative phosphorylation - Rugosibacter aromaticivorans
KEGG pathway rbu00190
Class: Metabolism > Energy metabolism

Modules complete in this genome:
  Cytochrome c oxidase, cbb3-type (M00156)
  NADH:quinone oxidoreductase, prokaryotes (M00144)
  Succinate dehydrogenase, prokaryotes (M00149)
  Cytochrome c oxidase, prokaryotes (M00155)
  F-type ATPase, prokaryotes and chloroplasts (M00157)
